Organism: Kangiella spongicola. Proteins placed by automatic annotation (unreviewed entries).

Sub-pathway: thiamine phosphate from 4-amino-2-methyl-5-diphosphomethylpyrimidine and 4-methyl-5-(2-phosphoethyl)-thiazole
Step 1 of 1: thiamine phosphate synthase (EC 2.5.1.3). Genes: thiE (DL796_03760, A0A318D4M3)
  2-(2-carboxy-4-methylthiazol-5-yl)ethyl phosphate + 4-amino-2-methyl-5-(diphosphooxymethyl)pyrimidine + 2 H(+) = thiamine phosphate + CO2 + diphosphate [RHEA:47848]
  2-[(2R,5Z)-2-carboxy-4-methylthiazol-5(2H)-ylidene]ethyl phosphate + 4-amino-2-methyl-5-(diphosphooxymethyl)pyrimidine + 2 H(+) = thiamine phosphate + CO2 + diphosphate [RHEA:47844]
  4-methyl-5-(2-phosphooxyethyl)-thiazole + 4-amino-2-methyl-5-(diphosphooxymethyl)pyrimidine + H(+) = thiamine phosphate + diphosphate [RHEA:22328]

Sub-pathway: thiamine diphosphate from thiamine phosphate
Step 1 of 1: thiamine-phosphate kinase (EC 2.7.4.16). Genes: thiL (DL796_08570, A0A318D6S7)
  thiamine phosphate + ATP = thiamine diphosphate + ADP [RHEA:15913]

Not placed at a step:
Member: phosphomethylpyrimidine synthase (EC 4.1.99.17). Genes: thiC (DL796_03780, A0A318D4M2)
  5-amino-1-(5-phospho-beta-D-ribosyl)imidazole + S-adenosyl-L-methionine = 4-amino-2-methyl-5-(phosphooxymethyl)pyrimidine + CO + 5'-deoxyadenosine + formate + L-methionine + 3 H(+) [RHEA:24840]
Member: thiazole synthase (EC 2.8.1.10). Genes: thiG (DL796_03765, A0A318D5Y2)
  [ThiS sulfur-carrier protein]-C-terminal-Gly-aminoethanethioate + 2-iminoacetate + 1-deoxy-D-xylulose 5-phosphate = [ThiS sulfur-carrier protein]-C-terminal Gly-Gly + 2-[(2R,5Z)-2-carboxy-4-methylthiazol-5(2H)-ylidene]ethyl phosphate + 2 H2O + H(+) [RHEA:26297]

Pathway: thiamine diphosphate biosynthesis (cofactor biosynthesis) in Kangiella spongicola.
